# Cell cycle organisation > mitosis and meiosis > meiotic recombination > meiotic double strand break initiation > meiotic topoisomerase-VI complex > component a/SPO11

Organism: Chara braunii
Source: MapMan bin assignment (PLAZA 5.0)

Genes assigned to this bin (1):
- CBR_g19885

Identifier: 13.3.5.2.1.1
Parent bin: Cell cycle organisation > mitosis and meiosis > meiotic recombination > meiotic double strand break initiation > meiotic topoisomerase-VI complex
